Organism: Dyadobacter fermentans DSM 18053, genome GCF_000023125.1 (Bacteroidota); 8 of 10 orthologous groups of one pathway present.

- ThrA, Homoserine dehydrogenase (COG0460; EC 1.1.1.3): DFER_RS15605 (WP_015812610.1, 818 aa)
  (1) L-homoserine + NAD(+) = L-aspartate 4-semialdehyde + NADH + H(+). (2) L-homoserine + NADP(+) = L-aspartate 4-semialdehyde + NADPH + H(+)
- MetC, Cystathionine gamma-synthase (COG0626; EC 2.5.1.48): DFER_RS12900 (WP_015812079.1, 395 aa), DFER_RS19815 (WP_015813430.1, 381 aa)
  O-succinyl-L-homoserine + L-cysteine = L,L-cystathionine + succinate + H(+)
- MET2, Homoserine O-acetyltransferase (COG2021; EC 2.3.1.31): DFER_RS13185 (WP_015812136.1, 350 aa)
  L-homoserine + acetyl-CoA = O-acetyl-L-homoserine + CoA
- MET17, O-acetylhomoserine sulfhydrylase (COG2873; EC 2.5.1.49): DFER_RS05395 (WP_015810597.1, 428 aa)
  O-acetyl-L-homoserine + methanethiol = L-methionine + acetate + H(+)
- MetE, Methionine synthase II (cobalamin-independent) (COG0620; EC 2.1.1.14): DFER_RS10405 (WP_015811588.1, 353 aa), DFER_RS13910 (WP_015812279.1, 773 aa)
  5-methyltetrahydropteroyltri-L-glutamate + L-homocysteine = tetrahydropteroyltri-L-glutamate + L-methionine
- MetH1, Methionine synthase I (cobalamin-dependent), methyltransferase domain (COG0646; EC 2.1.1.13): DFER_RS13865 (WP_015812269.1, 1274 aa)
  (6S)-5-methyl-5,6,7,8-tetrahydrofolate + L-homocysteine = (6S)-5,6,7,8-tetrahydrofolate + L-methionine
- MetH2, Methionine synthase I, cobalamin-binding domain (COG1410; EC 2.1.1.13): DFER_RS13865 (WP_015812269.1, 1274 aa)
  (6S)-5-methyl-5,6,7,8-tetrahydrofolate + L-homocysteine = (6S)-5,6,7,8-tetrahydrofolate + L-methionine
- MetK, S-adenosylmethionine synthetase (COG0192; EC 2.5.1.6): DFER_RS15860 (WP_015812661.1, 426 aa)
  L-methionine + ATP + H2O = S-adenosyl-L-methionine + phosphate + diphosphate
Not found in this genome: MetA (COG1897), MetK2 (COG1812)

Pathway or system: Methionine biosynthesis.
